One subsystem of EMBL GEMs Pectobacterium carotovorum subsp carotovorum PC1, a genome-scale metabolic model of Pectobacterium carotovorum subsp carotovorum PC1: 3 reactions and 2 genes.
The model file names no subsystems; reactions are grouped by the subsystem or pathway that their identifiers have in BiGG, VMH, KEGG or MetaCyc, so a group may be only a fragment of its pathway.

reaction | equation | compartment | EC | gene rule | PMID
D Fructose 1 phosphate D glyceraldehyde 3 phosphate lyase | D-Fructose 1-phosphate <=> Dihydroxyacetone phosphate + D-Glyceraldehyde | cytosol | 4.1.2.13 | WP_012773041.1 | -
L-rhamnose transport via proton symport | H+ [extracellular space] + L-Rhamnose [extracellular space] => H+ [cytosol] + L-Rhamnose [cytosol] | several | - | WP_012773141.1 | -
D sorbitol dehydrogenase  D fructose producing | NAD+ + D-Sorbitol => D-Fructose + H+ + NADH | cytosol | 1.1.1.15 | - | -

Subsystem: Fructose and mannose metabolism